Glycerophospholipid metabolism in unclassified Clostridiales 4 (metagenomic species pangenome msp_0966)
Subsystem of Gut microbiome atlas model msp_0966, a genome-scale metabolic model of unclassified Clostridiales 4 (metagenomic species pangenome msp_0966). It holds 12 reactions.
The model file names no subsystems; reactions are grouped by the subsystem or pathway that their identifiers have in BiGG, VMH, KEGG or MetaCyc, so a group may be only a fragment of its pathway.

1. sn-Glycero-3-phosphocholine glycerophosphohydrolase, EC 3.1.4.2, 3.1.4.46
   H2O + Glycerophosphocholine → Glycerol-3-phosphate + Choline  (cytosol)

2. sn-Glycerol-3-phosphate:(acceptor) 2-oxidoreductase, EC 1.1.99.5
   FAD + Glycerol-3-phosphate ⇌ Glycerone-phosphate + FADH2  (cytosol)

3. sn-Glycerol-3-phosphate:NAD+ 2-oxidoreductase, EC 1.1.1.8, 1.1.1.94, 1.1.1.261
   NADH + H+ + Glycerone-phosphate → NAD + Glycerol-3-phosphate  (cytosol)

4. CDPdiacylglycerol:sn-glycerol-3-phosphate 3-phosphatidyltransferase, EC 2.7.8.5
   Glycerol-3-phosphate + CDP-diacylglycerol → CMP + Phosphatidylglycerophosphate  (cytosol)

5. sn-Glycerol-3-phosphate:NADP+ 2-oxidoreductase, EC 1.1.1.261, 1.1.1.94
   NADPH + H+ + Glycerone-phosphate → NADP + Glycerol-3-phosphate  (cytosol)

6. sn-Glycero-3-phosphoethanolamine glycerophosphohydrolase, EC 3.1.4.2, 3.1.4.46
   H2O + Glycerophosphoethanolamine → Glycerol-3-phosphate + Aminoethanol  (cytosol)

7. CTP:phosphatidate cytidyltransferase, EC 2.7.7.41
   CTP + 1,2-diacyl-sn-glycerol 3-phosphate ⇌ PPi + CDP-diacylglycerol  (cytosol)

8. rxn06233, EC 1.1.1.101
   NADPH + H+ + Acylglycerone phosphate → NADP + 1-Acyl-sn-glycerol 3-phosphate  (cytosol)

9. cardiolipin synthase, EC 2.7.8.-
   2 Phosphatidylglycerol ⇌ Glycerol + Cardiolipin  (cytosol)

10. S-Adenosyl-L-methionine:ethanolamine-phosphate N-methyltransferase, EC 2.1.1.103
   S-Adenosyl-L-methionine + Phosphoethanolamine → S-Adenosyl-homocysteine + H+ + N-Methylethanolamine phosphate  (cytosol)

11. S-Adenosyl-L-methionine:phosphodimethylethanolamine, EC 2.1.1.103
   S-Adenosyl-homocysteine + H+ + Phosphocholine → S-Adenosyl-L-methionine + Phosphodimethylethanolamine  (cytosol)

12. S-Adenosyl-L-methionine:methylethanolamine phosphate, EC 2.1.1.103
   S-Adenosyl-L-methionine + N-Methylethanolamine phosphate → S-Adenosyl-homocysteine + H+ + Phosphodimethylethanolamine  (cytosol)